A KEGG organism pathway
Organism: Thiomicrolovo sulfuroxydans (Prokaryotes > Bacteria > Campylobacterota > Thiomicrolovo)
Projected from a reference pathway through KEGG orthologs, so not all of it need apply to this organism.
Only part of this genome's gene assignments is listed here.

Reactions
Hydrogen selenide => Selenophosphoric acid. ATP + Hydrogen selenide + H2O <=> AMP + Selenophosphoric acid + Orthophosphate (R03595, EC 2.7.9.3). Catalysed by selenide, water dikinase: selD (LOH54_00140).
Selenate => Adenylyl selenate. ATP + Selenate <=> Diphosphate + Adenylyl selenate (R04929, EC 2.7.7.4). Catalysed by sulfate adenylyltransferase subunit 1: cysN (LOH54_11560), cysN (LOH54_12750); sulfate adenylyltransferase subunit 2: cysD (LOH54_11565), cysD (LOH54_12755); sulfate adenylyltransferase: LOH54_10050.
L-Selenocystathionine => Selenohomocysteine. L-Selenocystathionine + H2O <=> Selenohomocysteine + Ammonia + Pyruvate (R04941, EC 4.4.1.13). Catalysed by cysteine-S-conjugate beta-lyase: LOH54_10750.
Selenohomocysteine => L-Selenomethionine. Selenohomocysteine + 5-Methyltetrahydropteroyltri-L-glutamate <=> L-Selenomethionine + Tetrahydropteroyltri-L-glutamate (R09365, EC 2.1.1.13, 2.1.1.14). Catalysed by 5-methyltetrahydrofolate--homocysteine methyltransferase: metH (LOH54_00895); 5-methyltetrahydropteroyltriglutamate--homocysteine methyltransferase: metE (LOH54_07200).
L-Selenomethionine => Selenomethionyl-tRNA(Met). ATP + L-Selenomethionine + tRNA(Met) <=> AMP + Diphosphate + Selenomethionyl-tRNA(Met) (R04773, EC 6.1.1.10). Catalysed by methionyl-tRNA synthetase: metG (LOH54_06620).
Selenite => Hydrogen selenide. Hydrogen selenide + 3 NADP+ + 3 H2O <=> Selenite + 3 NADPH + 5 H+ (R03596, EC 1.8.1.9). Catalysed by thioredoxin reductase (NADPH): LOH54_01845, LOH54_11720.
Methylselenic acid => Methaneselenol. 2 NADPH + 2 H+ + Methylselenic acid <=> 2 NADP+ + 2 H2O + Methaneselenol (R09372, EC 1.8.1.9). Catalysed by thioredoxin reductase (NADPH): LOH54_01845, LOH54_11720.

The pathway described above: Selenocompound metabolism - Thiomicrolovo sulfuroxydans
KEGG pathway tsul00450
Class: Metabolism > Metabolism of other amino acids
